L-methionine biosynthesis via de novo pathway in Pontimicrobium aquaticum

Class: Amino-acid biosynthesis. Proteins placed by automatic annotation (unreviewed entries).

Sub-pathway: L-homocysteine from O-succinyl-L-homoserine
Step 1 of 1. Genes: metZ (E5167_03270, A0A4U0EY82)
  O-succinyl-L-homoserine + hydrogen sulfide = L-homocysteine + succinate [RHEA:27826]

Sub-pathway: L-homoserine from L-aspartate
Step 1 of 3: aspartate kinase (EC 2.7.2.4). Genes: E5167_00305 (A0A4U0F005)
  L-aspartate + ATP = 4-phospho-L-aspartate + ADP [RHEA:23776]
Step 1 of 3: aspartate kinase (EC 2.7.2.4); homoserine dehydrogenase (EC 1.1.1.3). Genes: thrA (E5167_11160, A0A4U0EQB6), thrA (E5167_03265, A0A4U0EY87)
  L-aspartate + ATP = 4-phospho-L-aspartate + ADP [RHEA:23776]
  L-homoserine + NAD(+) = L-aspartate 4-semialdehyde + NADH + H(+) [RHEA:15757]
  L-homoserine + NADP(+) = L-aspartate 4-semialdehyde + NADPH + H(+) [RHEA:15761]
Step 2 of 3: aspartate-semialdehyde dehydrogenase (EC 1.2.1.11). Genes: asd (E5167_02965, A0A4U0F1T1)
  L-aspartate 4-semialdehyde + phosphate + NADP(+) = 4-phospho-L-aspartate + NADPH + H(+) [RHEA:24284]

Sub-pathway: L-methionine from L-homocysteine (MetH route)
Step 1 of 1: methionine synthase (EC 2.1.1.13). Genes: metH (E5167_03280, A0A4V5LQY4)
  (6S)-5-methyl-5,6,7,8-tetrahydrofolate + L-homocysteine = (6S)-5,6,7,8-tetrahydrofolate + L-methionine [RHEA:11172]
